Organism: Christiangramia fulva. Proteins placed by automatic annotation (unreviewed entries).

Member: tRNA-guanosine(34) preQ1 transglycosylase (EC 2.4.2.29). Genes: tgt (C7S20_00760, A0A2R3Z0Y8)
  7-aminomethyl-7-carbaguanine + guanosine(34) in tRNA = 7-aminomethyl-7-carbaguanosine(34) in tRNA + guanine [RHEA:24104]
Member: S-adenosylmethionine:tRNA ribosyltransferase-isomerase (EC 2.4.99.17). Genes: queA (C7S20_09625, A0A2R3ZB09)
  7-aminomethyl-7-carbaguanosine(34) in tRNA + S-adenosyl-L-methionine = epoxyqueuosine(34) in tRNA + adenine + L-methionine + 2 H(+) [RHEA:32155]
Member: epoxyqueuosine reductase (EC 1.17.99.6). Genes: queG (C7S20_08555, A0A2R3Z4W0)
  epoxyqueuosine(34) in tRNA + AH2 = queuosine(34) in tRNA + A + H2O [RHEA:32159]

Pathway: tRNA-queuosine biosynthesis (trna modification) in Christiangramia fulva.
